MapMan bin: Vesicle trafficking > exocytic trafficking > secretory vesicle trafficking > ECHIDNA-YIP trafficking complex > component ECHIDNA
Species: Beta vulgaris subsp. vulgaris
Database: MapMan bin assignment (MapMan store resource 534)
Identifier: 22.4.3.2.1
Parent bin: Vesicle trafficking > exocytic trafficking > secretory vesicle trafficking > ECHIDNA-YIP trafficking complex

Genes assigned to this bin (1):
- bv4_080020_einh
